Pathway: Basal cell carcinoma - Castor canadensis (American beaver)
KEGG pathway ccan05217
Organism: Castor canadensis (American beaver) (Eukaryotes > Animals > Mammals > Rodents)
Derived from the reference map by orthology, which does not show that the pathway is active here.
Class: Human Diseases > Cancer: specific types

Cancer of the skin is the most common cancer in Caucasians and basal cell carcinomas (BCC) account for 90% of all skin cancers. The vast majority of BCC cases are sporadic, though there is a rare familial syndrome basal cell nevus syndrome (BCNS, or Gorlin syndrome) that predisposes to development of BCC. In addition, there is strong epidemiological and genetic evidence that demonstrates UV exposure as a risk factor of prime importance. The development of basal cell carcinoma is associated with constitutive activation of sonic hedgehog signaling. The mutations in SMOH, PTCH1, and SHH in BCCs result in continuous activation of target genes. At a cellular level, sonic hedgehog signaling promotes cell proliferation. Mutations in TP53 are also found with high frequency (>50%) in sporadic BCC.

[Interactions and regulation (reference wiring, genes placed by orthology)]
* Shh inhibits Ptch1.
* Tp53 has lost its interaction with Cdkn1a, Gadd45b/Gadd45g/Gadd45a, Bax, Bak1, Ddb2 and Polk.
* Smo activates Sufu.
* Sufu has lost its interaction with Gli1/Gli2/Gli3.
* Gli1/Gli2/Gli3 induces expression of Bmp2/Bmp4, Hhip, Gli1, Ptch1/Ptch2 and Wnt2b group (Wnt2b, Wnt2, Wnt3a, Wnt3, Wnt4, Wnt5a, Wnt5b, Wnt6, Wnt7a, Wnt7b, Wnt8b, Wnt8a, Wnt9a, Wnt9b, Wnt10a, Wnt10b, Wnt11, Wnt16, Wnt1).
* Wnt2b group activates Fzd2 group (Fzd2, Fzd3, Fzd4, Fzd5, Fzd8, Fzd6, Fzd1, Fzd7, Fzd10, Fzd9).
* Fzd2 group activates Dvl2/Dvl1/Dvl3.
* Dvl2/Dvl1/Dvl3 inhibits Gsk3b.
* Gsk3b inhibits Ctnnb1.
* Ctnnb1 activates Tcf7 group (Tcf7, Tcf7l1, Tcf7l2, Lef1).
* Kif7 binds Sufu.

[Genes]
* Dvl2 (109674455): segment polarity protein dishevelled homolog DVL-2 isoform X1 [K02353]
* Tp53 (109674834): cellular tumor antigen p53 isoform X1 [K04451]
* Gli3 (109676337): transcriptional activator GLI3 isoform X1 [K06230]
* Wnt3a (109677070): protein Wnt-3a [K00312]
* Bmp2 (109677386): bone morphogenetic protein 2 [K21283]
* Fzd1 (109677487): frizzled-1 [K02432]
* Wnt7a (109679085): protein Wnt-7a-like [K00572]
* Hhip (109680504): hedgehog-interacting protein [K06231]
* Dvl1 (109681149): segment polarity protein dishevelled homolog DVL-1 isoform X1 [K02353]
* Axin2 (109681311): axin-2 [K04385]
* Wnt2b (109681721): protein Wnt-2b [K00182]
* Bax (109682703): apoptosis regulator BAX [K02159]
* Wnt5a (109683366): protein Wnt-5a isoform X1 [K00444]
* Wnt5b (109683371): protein Wnt-5b [K00444]
* Ptch1 (109683424): protein patched homolog 1 [K06225]
* Fzd7 (109683768): frizzled-7 [K02432]
* Smo (109684128): smoothened homolog isoform X1 [K06226]
* Wnt2 (109684416): protein Wnt-2 [K00182]
* Wnt3 (109684805): proto-oncogene Wnt-3 [K00312]
* Gsk3b (109685333): glycogen synthase kinase-3 beta [K03083; EC 2.7.11.26]
* Wnt16 (109685536): protein Wnt-16 [K01558]
* Tcf7l1 (109686184): transcription factor 7-like 1 isoform X1 [K04490]
* Gli1 (109686379): zinc finger protein GLI1 isoform X1 [K16797]
* Fzd2 (109686522): frizzled-2 [K02235]
* Bak1 (109686692): bcl-2 homologous antagonist/killer [K14021]
* Kif7 (109687545): LOW QUALITY PROTEIN: kinesin-like protein KIF7 [K18806]
* Tcf7l2 (109688561): transcription factor 7-like 2 isoform X1 [K04491]
* Lef1 (109688935): lymphoid enhancer-binding factor 1 [K04492]
* Tcf7 (109689465): transcription factor 7 isoform X1 [K02620]
* Ctnnb1 (109689873): catenin beta-1 [K02105]
* Apc2 (109691007): LOW QUALITY PROTEIN: adenomatous polyposis coli protein 2 [K02085]
* Gadd45b (109691045): growth arrest and DNA damage-inducible protein GADD45 beta [K04402]
* Sufu (109691296): suppressor of fused homolog isoform X1 [K06229]
* Fzd5 (109692648): frizzled-5 [K02375]
* Wnt10a (109693094): protein Wnt-10a [K01357]
* Wnt6 (109693790): protein Wnt-6 [K00445]
* Gli2 (109693799): zinc finger protein GLI2 [K16798]
* Dvl3 (109694105): segment polarity protein dishevelled homolog DVL-3 isoform X1 [K02353]
* Fzd6 (109694264): frizzled-6 [K02376]
* Axin1 (109694685): axin-1 isoform X1 [K02157]
* Wnt10b (109694821): protein Wnt-10b [K01357]
* Wnt1 (109694825): proto-oncogene Wnt-1 [K03209]
* Wnt4 (109694918): protein Wnt-4 [K00408]
* Fzd4 (109695029): frizzled-4 [K02354]
* Fzd3 (109695813): frizzled-3 [K02329]
* Fzd10 (109695912): frizzled-10 [K02842]
* Ddb2 (109696190): DNA damage-binding protein 2 isoform X1 [K10140]
* Cdkn1a (109696503): cyclin-dependent kinase inhibitor 1 [K06625]
* Gadd45g (109696612): growth arrest and DNA damage-inducible protein GADD45 gamma isoform X1 [K04402]
* Wnt8b (109698141): protein Wnt-8b [K00714]
* Gadd45a (109698312): growth arrest and DNA damage-inducible protein GADD45 alpha [K04402]
* Wnt11 (109698403): protein Wnt-11 isoform X1 [K01384]
* Ptch2 (109698893): protein patched homolog 2 [K11101]
* Apc (109699342): adenomatous polyposis coli protein isoform X1 [K02085]
* Wnt7b (109699751): protein Wnt-7b isoform X1 [K00572]
* Polk (109699936): LOW QUALITY PROTEIN: DNA polymerase kappa-like [K03511; EC 2.7.7.7]
* Wnt8a (109700179): protein Wnt-8a [K00714]
* Fzd8 (109700329): frizzled-8 [K02375]
* Wnt9a (109700763): protein Wnt-9a [K01064]
* Bmp4 (109701382): bone morphogenetic protein 4 [K04662]
* Shh (109702047): sonic hedgehog protein [K11988]
* Wnt9b (109702078): protein Wnt-9b [K01064]
* Fzd9 (109702389): LOW QUALITY PROTEIN: frizzled-9 [K02842]

[Compounds on the reference map, across all species]
Cholesterol

[Diseases]
* Basal cell carcinoma (H00039)

[Related pathways]
* Cell cycle; p53 signaling pathway; Wnt signaling pathway; Hedgehog signaling pathway; TGF-beta signaling pathway
